Organism: Homo sapiens

Components:
- CTDSP2 (Carboxy-terminal domain RNA polymerase II polypeptide A small phosphatase 2, UniProt O14595)
- CTDSPL (CTD small phosphatase-like protein, UniProt O15194)
- CTDNEP1 (CTD nuclear envelope phosphatase 1, UniProt O95476)
- MBP (Myelin basic protein, UniProt P02686)
- FBXL22 (F-box and leucine-rich protein 22, UniProt Q6P050)
- CNEP1R1 (Nuclear envelope phosphatase-regulatory subunit 1, UniProt Q8N9A8)
- CDCA3 (Cell division cycle-associated protein 3, UniProt Q99618)
- CTDSP1 (Carboxy-terminal domain RNA polymerase II polypeptide A small phosphatase 1, UniProt Q9GZU7)

hu.MAP: huMAP3_15333.1
Evidence: machine learning method evidence used in automatic assertion (ECO:0008004)

Complex: Predicted complex CDCA3-CNEP1R1-CTDNEP1-CTDSP1 and others
Complex Portal accession: CPX-15196